One subsystem of EMBL GEMs Legionella saoudiensis LH SWC, a genome-scale metabolic model of Legionella saoudiensis LH SWC: 53 reactions and 30 genes.
The model file names no subsystems; reactions are grouped by the subsystem or pathway that their identifiers have in BiGG, VMH, KEGG or MetaCyc, so a group may be only a fragment of its pathway.

1. 2 Phosphoglycolate transport inout via proton symport
   H+ [extracellular space] + 2-Phosphoglycolate [extracellular space] ⇌ 2-Phosphoglycolate [cytosol] + H+ [cytosol]

2. L-arabinose transport via proton symport
   L-Arabinose [extracellular space] + H+ [extracellular space] ⇌ L-Arabinose [cytosol] + H+ [cytosol]
   Genes: WP_058533106.1

3. Cadmium transport out via ABC system, EC 3.6.3.46
   ATP [cytosol] + Cadmium [cytosol] + H2O [cytosol] → ADP [cytosol] + H+ [cytosol] + Phosphate [cytosol] + Cadmium [extracellular space]
   Genes: WP_058478586.1

4. Cadminum transport out via antiport
   Cadmium [cytosol] + H+ [extracellular space] + Potassium [extracellular space] → H+ [cytosol] + Potassium [cytosol] + Cadmium [extracellular space]
   Genes: WP_058478592.1

5. Choline transport via ABC system
   ATP [cytosol] + H2O [cytosol] + Choline [extracellular space] → ADP [cytosol] + Choline [cytosol] + H+ [cytosol] + Phosphate [cytosol]
   Genes: WP_058535716.1 and WP_058535717.1

6. Citrulline reversible transport via proton symport
   H+ [extracellular space] + L-Citrulline [extracellular space] ⇌ L-Citrulline [cytosol] + H+ [cytosol]

7. Citrate transport in via Co complex
   Citrate [extracellular space] + Co2+ [extracellular space] + H+ [extracellular space] → Citrate [cytosol] + Co2+ [cytosol] + H+ [cytosol]

8. L-carnitine transport via ABC system
   ATP [cytosol] + H2O [cytosol] + L-Carnitine [extracellular space] → ADP [cytosol] + L-Carnitine [cytosol] + H+ [cytosol] + Phosphate [cytosol]
   Genes: WP_058535716.1 and WP_058535717.1

9. Copper export via ATPase, EC 3.6.3.4
   ATP [cytosol] + Cu2+ [cytosol] + H2O [cytosol] → ADP [cytosol] + H+ [cytosol] + Phosphate [cytosol] + Cu2+ [extracellular space]
   Genes: WP_058478599.1

10. D-alanine transport via proton symport
   D-Alanine [extracellular space] + H+ [extracellular space] ⇌ D-Alanine [cytosol] + H+ [cytosol]
   Genes: WP_058535247.1

11. D-serine transport via proton symport
   H+ [extracellular space] + D-Serine [extracellular space] ⇌ H+ [cytosol] + D-Serine [cytosol]
   Genes: WP_058535247.1

12. Iron (II) transport via ABC system
   ATP [cytosol] + H2O [cytosol] + Fe2+ [extracellular space] → ADP [cytosol] + Fe2+ [cytosol] + H+ [cytosol] + Phosphate [cytosol]
   Genes: WP_058533365.1

13. Folate transport via proton simport
   H+ [extracellular space] + Folate [extracellular space] ⇌ H+ [cytosol] + Folate [cytosol]

14. D galactose transport in via proton symport
   D-Galactose [extracellular space] + H+ [extracellular space] → D-Galactose [cytosol] + H+ [cytosol]
   Genes: WP_058533106.1

15. D-galacturonate transport via proton symport, reversible
   D-Galacturonate [extracellular space] + H+ [extracellular space] ⇌ D-Galacturonate [cytosol] + H+ [cytosol]
   Genes: WP_058535819.1

16. D-glucuronate transport via proton symport, reversible
   D-Glucuronate [extracellular space] + H+ [extracellular space] ⇌ D-Glucuronate [cytosol] + H+ [cytosol]
   Genes: WP_058535819.1

17. L glutamate transport via proton symport  reversible
   L-Glutamate [extracellular space] + H+ [extracellular space] ⇌ L-Glutamate [cytosol] + H+ [cytosol]
   Genes: WP_058533133.1

18. Na+/glutamate symport
   L-Glutamate [extracellular space] + Sodium [extracellular space] → L-Glutamate [cytosol] + Sodium [cytosol]
   Genes: WP_058533133.1

19. Glycerol 3 phosphate transport in via proton symport
   Glycerol 3-phosphate [extracellular space] + H+ [extracellular space] → Glycerol 3-phosphate [cytosol] + H+ [cytosol]
   Genes: WP_058533487.1

20. Glycine betaine transport via proton symport, reversible
   Glycine betaine [extracellular space] + H+ [extracellular space] ⇌ Glycine betaine [cytosol] + H+ [cytosol]

21. Sn-Glycerol 3-phosphate transport via ABC system, EC 3.6.3.20
   ATP [cytosol] + H2O [cytosol] + Glycerol 3-phosphate [extracellular space] → ADP [cytosol] + Glycerol 3-phosphate [cytosol] + H+ [cytosol] + Phosphate [cytosol]
   Genes: WP_058533612.1 and WP_058534948.1 and WP_058534949.1 and WP_058534950.1

22. Glycogen transport in
   Glycogen [extracellular space] → Glycogen [cytosol]

23. Hexadecanoate transport via proton symport
   H+ [extracellular space] + Hexadecanoate (n-C16:0) [extracellular space] → H+ [cytosol] + Hexadecanoate (n-C16:0) [cytosol]
   Genes: WP_058534814.1

24. Hexadecanoate transport via proton symport
   H+ [periplasm] + Hexadecanoate (n-C16:0) [periplasm] → H+ [cytosol] + Hexadecanoate (n-C16:0) [cytosol]
   Genes: WP_058534814.1 or WP_058535448.1

25. L histidine reversible transport via proton symport
   H+ [extracellular space] + L-Histidine [extracellular space] ⇌ H+ [cytosol] + L-Histidine [cytosol]
   Genes: WP_058534737.1

26. Inositol transport in via proton symport
   H+ [extracellular space] + Myo-Inositol [extracellular space] ⇌ H+ [cytosol] + Myo-Inositol [cytosol]

27. Potassium ABC transporter, EC 3.6.3.12
   ATP [cytosol] + H2O [cytosol] + Potassium [extracellular space] → ADP [cytosol] + H+ [cytosol] + Potassium [cytosol] + Phosphate [cytosol]
   Genes: WP_058533441.1 and WP_058533442.1 and WP_058533656.1

28. L leucine reversible transport via proton symport
   H+ [extracellular space] + L-Leucine [extracellular space] ⇌ H+ [cytosol] + L-Leucine [cytosol]

29. L-leucine transport in via sodium symport
   L-Leucine [periplasm] + Sodium [periplasm] ⇌ L-Leucine [cytosol] + Sodium [cytosol]

30. MALTHPabc
   ATP [cytosol] + H2O [cytosol] + Maltoheptaose [extracellular space] → ADP [cytosol] + H+ [cytosol] + Maltoheptaose [cytosol] + Phosphate [cytosol]

31. Maltohexaose transport via ABC system
   ATP [cytosol] + H2O [cytosol] + Maltohexaose [extracellular space] → ADP [cytosol] + H+ [cytosol] + Maltohexaose [cytosol] + Phosphate [cytosol]

32. L-methionine transport via ABC system
   ATP [cytosol] + H2O [cytosol] + L-Methionine [extracellular space] → ADP [cytosol] + H+ [cytosol] + L-Methionine [cytosol] + Phosphate [cytosol]
   Genes: WP_058534790.1 and WP_058534791.1 and WP_058534792.1

33. Manganese transport in via proton symport
   H+ [extracellular space] + Mn2+ [extracellular space] → H+ [cytosol] + Mn2+ [cytosol]
   Genes: WP_058533950.1

34. Nickel transport via ABC system, EC 3.6.3.24
   ATP [cytosol] + H2O [cytosol] + Nickel [extracellular space] → ADP [cytosol] + H+ [cytosol] + Nickel [cytosol] + Phosphate [cytosol]

35. Nitrite transport out via proton antiport
   Nitrite [cytosol] + H+ [extracellular space] → H+ [cytosol] + Nitrite [extracellular space]
   Genes: WP_058535110.1

36. O-antigen unit (O5) translocase
   H+ [periplasm] + Undecaprenyl diphosphate galactose-rhamnose-mannose-abequose-acetyl [cytosol] → H+ [cytosol] + Undecaprenyl diphosphate galactose-rhamnose-mannose-abequose-acetyl [periplasm]

37. O-antigen unit (O5) translocase
   Undecaprenyl diphosphate galactose-rhamnose-mannose-abequose-acetyl [periplasm] → Undecaprenyl diphosphate galactose-rhamnose-mannose-abequose-acetyl [extracellular space]

38. Octadecanoate transport via proton symport
   H+ [extracellular space] + Octadecanoate (n-C18:0) [extracellular space] → H+ [cytosol] + Octadecanoate (n-C18:0) [cytosol]
   Genes: WP_058534814.1

39. Octadecanoate transport via proton symport
   H+ [periplasm] + Octadecanoate (n-C18:0) [periplasm] → H+ [cytosol] + Octadecanoate (n-C18:0) [cytosol]
   Genes: WP_058534780.1

40. Octadecenoate transport via proton symport
   H+ [periplasm] + Octadecenoate (n-C18:1) [periplasm] → H+ [cytosol] + Octadecenoate (n-C18:1) [cytosol]
   Genes: WP_058534780.1

41. Pdima translocase
   Phthiocerol dimycocerosate A (Mtb) [cytosol] → Phthiocerol dimycocerosate A (Mtb) [extracellular space]

42. L-proline transport via ABC system
   ATP [cytosol] + H2O [cytosol] + L-Proline [extracellular space] → ADP [cytosol] + H+ [cytosol] + Phosphate [cytosol] + L-Proline [cytosol]
   Genes: WP_058535716.1 and WP_058535717.1

43. L serine reversible transport via proton symport
   H+ [extracellular space] + L-Serine [extracellular space] ⇌ H+ [cytosol] + L-Serine [cytosol]
   Genes: WP_058535852.1

44. Sulfate transport in via proton symport
   H+ [extracellular space] + Sulfate [extracellular space] → H+ [cytosol] + Sulfate [cytosol]
   Genes: WP_058478575.1

45. Spermidine transport via ABC system, EC 3.6.3.31
   ATP [cytosol] + H2O [cytosol] + Spermidine [extracellular space] → ADP [cytosol] + H+ [cytosol] + Phosphate [cytosol] + Spermidine [cytosol]

46. Spermidine transport in via proton symport
   H+ [periplasm] + Spermidine [periplasm] → H+ [cytosol] + Spermidine [cytosol]

47. Sulfur diffusion
   Sulfur [extracellular space] ⇌ Sulfur [cytosol]
   Genes: none (spontaneous)

48. Trehalose transport via PEP:Pyr PTS, EC 2.7.1.69
   Phosphoenolpyruvate [cytosol] + Trehalose [extracellular space] → Pyruvate [cytosol] + Alpha,alpha'-Trehalose 6-phosphate [cytosol]

49. Tetradecanoate transport via proton symport
   H+ [extracellular space] + Tetradecanoate (n-C14:0) [extracellular space] → H+ [cytosol] + Tetradecanoate (n-C14:0) [cytosol]
   Genes: WP_058534814.1

50. L tyrosine reversible transport via proton symport
   H+ [extracellular space] + L-Tyrosine [extracellular space] ⇌ H+ [cytosol] + L-Tyrosine [cytosol]
   Genes: WP_058535790.1

51. L-valine transport via ABC system
   ATP [cytosol] + H2O [cytosol] + L-Valine [extracellular space] → ADP [cytosol] + H+ [cytosol] + Phosphate [cytosol] + L-Valine [cytosol]

52. Citrate transport in via Zn complex
   Citrate [extracellular space] + H+ [extracellular space] + Zinc [extracellular space] → Citrate [cytosol] + H+ [cytosol] + Zinc [cytosol]

53. Zinc transport out via antiport
   Zinc [cytosol] + H+ [extracellular space] + Potassium [extracellular space] → H+ [cytosol] + Potassium [cytosol] + Zinc [extracellular space]
   Genes: WP_058478592.1

Subsystem: Transport